Organism: Zostera marina
Source: MapMan bin assignment (PLAZA 5.0)

Genes assigned to this bin (2):
- Zosma01g05290
- Zosma04g23220

MapMan bin: RNA processing > pre-mRNA splicing > spliceosome-associated non-snRNP MOS4-associated complex (MAC) > associated components > component MAC5
Identifier: 16.2.5.2.1
Parent bin: RNA processing > pre-mRNA splicing > spliceosome-associated non-snRNP MOS4-associated complex (MAC) > associated components
